One subsystem of EMBL GEMs Syntrophobacter fumaroxidans MPOB, a genome-scale metabolic model of Syntrophobacter fumaroxidans MPOB: 16 reactions and 9 genes.
The model file names no subsystems; reactions are grouped by the subsystem or pathway that their identifiers have in BiGG, VMH, KEGG or MetaCyc, so a group may be only a fragment of its pathway.

1. Benzyl alcohol dehydrogenase, EC 1.1.1.90
   Nicotinamide adenine dinucleotide + Benzyl alcohol ⇌ H+ + Nicotinamide adenine dinucleotide - reduced + Benzaldehyde  (cytosol)
   Genes: WP_011697178.1

2. Benzaldehyde dehydrogenase, EC 1.2.1.29
   H2O + Nicotinamide adenine dinucleotide + Benzaldehyde → 2 H+ + Nicotinamide adenine dinucleotide - reduced + Benzoate  (cytosol)
   Genes: WP_011698172.1

3. Benzoate CoA ligase, EC 6.2.1.25
   ATP + Coenzyme A + 4 H+ + Benzoate → AMP + Diphosphate + Benzoyl-CoA  (cytosol)
   Genes: WP_011699478.1

4. Benzoylsuccinyl-CoA thiolase
   Coenzyme A + 4 H+ + O-Succinylbenzoyl-CoA ⇌ Succinyl-CoA + Benzoyl-CoA  (cytosol)

5. Succinyl:benzoate CoA transferase
   4 H+ + Succinyl-CoA + Benzoate ⇌ Succinate + Benzoyl-CoA  (cytosol)
   Genes: WP_011698141.1

6. Benzylsuccinate CoA-transferase, EC 2.8.3.15
   Succinyl-CoA + Benzylsuccinate ⇌ Succinate + Benzylsuccinyl-CoA  (cytosol)
   Genes: WP_011698201.1 and WP_011698202.1

7. Succinyl:4-hydroxybenzoate CoA transferase
   4-Hydroxybenzoate + Succinyl-CoA ⇌ Succinate + 4 hydroxybenoyl CoA  (cytosol)
   Genes: WP_011698141.1

8. 4-hydroxybenzoylCoA reducatse
   6 H+ + 4 hydroxybenoyl CoA + Ferredoxin (reduced form 4:2) → H2O + Benzoyl-CoA + Ferredoxin (oxidized form 4:2)  (cytosol)
   Genes: WP_011698864.1 and WP_011699356.1 and WP_011699357.1

9. Benzylsuccinyl-CoA dehydrogenase
   Flavin adenine dinucleotide reduced + E-Phenylitaconyl-CoA → Flavin adenine dinucleotide oxidized + Benzylsuccinyl-CoA  (cytosol)

10. Benzylsuccinate synthase, EC 4.1.99.11
   Fumarate + Toluene ⇌ Benzylsuccinate  (cytosol)

11. P-cresol transport vis diffusion (extra-organism to periplasm)
   P-Cresol [periplasm] ⇌ P-Cresol [extracellular space]

12. P-cresol methylhydroxylase (membrane bound, enzyme)
   H2O + P-Cresol + 2 Periplasmic cytochromes c type oxidized → 2 H+ + 4-Hydroxy-benzyl alcohol + 2 Periplasmic cytochromes c type - reduced  (periplasm)

13. Phenylitaconyl-CoA hydratase, EC 4.2.1.-
   H2O + E-Phenylitaconyl-CoA ⇌ (Hydroxymethylphenyl)succinyl-CoA  (cytosol)

14. 2-[hydroxy(phenyl)methyl]-succinyl-CoA dehydrogenase
   Nicotinamide adenine dinucleotide + (Hydroxymethylphenyl)succinyl-CoA ⇌ H+ + Nicotinamide adenine dinucleotide - reduced + O-Succinylbenzoyl-CoA  (cytosol)

15. VNDH 2, EC 1.2.1.64
   H2O + Nicotinamide adenine dinucleotide + 4-Hydroxybenzaldehyde → 4-Hydroxybenzoate + 2 H+ + Nicotinamide adenine dinucleotide - reduced  (cytosol)
   Genes: WP_011698172.1

16. 4-hydroxybenzoate--coenzyme A ligase, EC 6.2.1.27
   4-Hydroxybenzoate + ATP + Coenzyme A → AMP + Diphosphate + 4 hydroxybenoyl CoA  (cytosol)
   Genes: WP_011699478.1

Genes: WP_011698864.1, WP_011699356.1, WP_011699357.1, WP_011699478.1, WP_011697178.1, WP_011698172.1, WP_011698201.1, WP_011698202.1, WP_011698141.1

Subsystem: Aromatic Compound degradation